AGORA2 Staphylococcus hominis VCU122: Galactose metabolism
Organism: Staphylococcus hominis VCU122
7 reactions and 14 genes.

reaction | equation | compartment | EC | gene rule | PMID
6-phospho-beta-galactosidase | Water + Lactose 6-phosphate <-> 6-Phospho-D-galactose + beta D-glucose | cytosol | 3.2.1.85 | WP_002448441.1 or SEVCU122_RS08680 | -
galactose-6-phosphate isomerase | 6-Phospho-D-galactose <-> D-Tagatose 6-phosphate | cytosol | 5.3.1.26 | SEVCU122_RS08810 or SEVCU122_RS08805 | -
2-dehydro-3-deoxy-6-phosphogalactonate aldolase | 2-Dehydro-3-deoxy-D-galactonate 6-phosphate <-> Glyceraldehyde 3-phosphate + Pyruvate | cytosol | 4.1.2.21 | folB or SEVCU122_RS02620 or WP_002454585.1 | -
Tagatose-bisphosphate aldolase | D-Tagatose 1,6-biphosphate <-> Dihydroxyacetone phosphate + Glyceraldehyde 3-phosphate | cytosol | 4.1.2.40 | SEVCU122_RS08795 | -
UTP-Glucose-1-Phosphate Uridylyltransferase | D-Glucose 1-phosphate + proton + UTP <-> Diphosphate + UDPglucose | cytosol | 2.7.7.9 | SEVCU122_RS11050 or galU | -
UDPglucose 4-Epimerase | UDPglucose <-> UDP-D-galactose(2-) | cytosol | 5.1.3.2 | EGX58_RS03490 or SEVCU122_RS03755 or SEVCU122_RS03415 | -
1,4-Lactone hydroxyacylhydrolase | 1,4-Lactone + Water <-> 4-Hydroxyacid + proton | cytosol | - | pth | -

Genes: WP_002448441.1, SEVCU122_RS08680, folB, SEVCU122_RS02620, WP_002454585.1, SEVCU122_RS08810, SEVCU122_RS08805, SEVCU122_RS11050, galU, pth, SEVCU122_RS08795, EGX58_RS03490, SEVCU122_RS03755, SEVCU122_RS03415